Carnitine biosynthesis in Oreocharis arfaki

Class: Amine and polyamine biosynthesis. Proteins placed by automatic annotation (unreviewed entries).

Member: trimethyllysine dioxygenase (EC 1.14.11.8). Genes: Tmlhe (OREARF_R07186, A0A7K6JZC9)
  N(6),N(6),N(6)-trimethyl-L-lysine + 2-oxoglutarate + O2 = (3S)-3-hydroxy-N(6),N(6),N(6)-trimethyl-L-lysine + succinate + CO2 [RHEA:14181]
Member: gamma-butyrobetaine dioxygenase (EC 1.14.11.1). Genes: Bbox1 (OREARF_R04022, A0A7K6KCP2)
  4-(trimethylamino)butanoate + 2-oxoglutarate + O2 = carnitine + succinate + CO2 [RHEA:24028]
